Gluconeogenesis in Anaeromyces robustus

Class: Carbohydrate biosynthesis. Proteins placed by automatic annotation (unreviewed entries).

Member: triose-phosphate isomerase (EC 5.3.1.1). Genes: BCR32DRAFT_218473 (A0A1Y1XD05)
  D-glyceraldehyde 3-phosphate = dihydroxyacetone phosphate [RHEA:18585]
